Organism: Manihot esculenta
Source: MapMan bin assignment (MapMan store resource 540)

Component uL1c (2):
LOC110619496, LOC110624760

Component bL12c (2):
- LOC110625453 (50S ribosomal protein L12-3, chloroplastic)
- LOC110613795 (50S ribosomal protein L12-1, chloroplastic)

Component uL13c (1):
LOC110601698

Component uL14c (1):
rpl14

Component uL15c (1):
LOC110630651

Component uL16c (1):
rpl16

Component bL17c (1):
LOC110621685

Component uL18c (1):
- LOC110601589 (50S ribosomal protein L18, chloroplastic)

Component bL20c (1):
rpl20

Component bL21c (1):
LOC110608570

Component uL2c (1):
- b1nwj1

Component uL22c (1):
- rpl22 (ribosomal protein L22)

Component uL23c (2):
b1nwj2, manes.07g045500

Component uL24c (1):
manes.03g121200

Component bL27c (1):
LOC110600864

Component bL28c (1):
- LOC110601599 (50S ribosomal protein L28, chloroplastic)

Component uL29c (1):
- manes.s020500

Component bL31c (2):
manes.18g019700, LOC110614512

Component bL32c (2):
- manes.18g138300
- rpl32 (ribosomal protein L32)

Component bL33c (1):
rpl33

Component bL34c (2):
LOC110602837, LOC110605323

Component uL3c (1):
LOC110622932

Component bL35c (1):
- LOC110630636 (50S ribosomal protein L35, chloroplastic)

Component bL36c (1):
- rpl36 (ribosomal protein L36)

Component cL37 (2):
- LOC110620311 (50S ribosomal protein 5 alpha, chloroplastic)
- LOC110629333 (50S ribosomal protein 5 alpha, chloroplastic)

Component cL38 (1):
- LOC110615988 (50S ribosomal protein 6, chloroplastic)

Component uL4c (1):
- LOC110615866 (50S ribosomal protein L4, chloroplastic)

Component uL5c (1):
LOC110615174

Component uL6c (1):
LOC110627998

Component bL9c (1):
LOC110627166

Component uL10c or uL10m (1):
- LOC110618499 (50S ribosomal protein L10, chloroplastic)

Component uL11c (1):
- manes.08g057800

MapMan bin: Protein biosynthesis > organelle machinery > plastidial ribosome biogenesis > large ribosomal subunit proteome
Identifier: 17.6.2.2
Parent bin: Protein biosynthesis > organelle machinery > plastidial ribosome biogenesis
Child terms with annotated genes: Protein biosynthesis > organelle machinery > plastidial ribosome biogenesis > large ribosomal subunit proteome > component uL1c (2); Protein biosynthesis > organelle machinery > plastidial ribosome biogenesis > large ribosomal subunit proteome > component bL12c (2); Protein biosynthesis > organelle machinery > plastidial ribosome biogenesis > large ribosomal subunit proteome > component uL13c (1); Protein biosynthesis > organelle machinery > plastidial ribosome biogenesis > large ribosomal subunit proteome > component uL14c (1); Protein biosynthesis > organelle machinery > plastidial ribosome biogenesis > large ribosomal subunit proteome > component uL15c (1); Protein biosynthesis > organelle machinery > plastidial ribosome biogenesis > large ribosomal subunit proteome > component uL16c (1); Protein biosynthesis > organelle machinery > plastidial ribosome biogenesis > large ribosomal subunit proteome > component bL17c (1); Protein biosynthesis > organelle machinery > plastidial ribosome biogenesis > large ribosomal subunit proteome > component uL18c (1); Protein biosynthesis > organelle machinery > plastidial ribosome biogenesis > large ribosomal subunit proteome > component bL20c (1); Protein biosynthesis > organelle machinery > plastidial ribosome biogenesis > large ribosomal subunit proteome > component bL21c (1); Protein biosynthesis > organelle machinery > plastidial ribosome biogenesis > large ribosomal subunit proteome > component uL2c (1); Protein biosynthesis > organelle machinery > plastidial ribosome biogenesis > large ribosomal subunit proteome > component uL22c (1); Protein biosynthesis > organelle machinery > plastidial ribosome biogenesis > large ribosomal subunit proteome > component uL23c (2); Protein biosynthesis > organelle machinery > plastidial ribosome biogenesis > large ribosomal subunit proteome > component uL24c (1); Protein biosynthesis > organelle machinery > plastidial ribosome biogenesis > large ribosomal subunit proteome > component bL27c (1); Protein biosynthesis > organelle machinery > plastidial ribosome biogenesis > large ribosomal subunit proteome > component bL28c (1); Protein biosynthesis > organelle machinery > plastidial ribosome biogenesis > large ribosomal subunit proteome > component uL29c (1); Protein biosynthesis > organelle machinery > plastidial ribosome biogenesis > large ribosomal subunit proteome > component bL31c (2); Protein biosynthesis > organelle machinery > plastidial ribosome biogenesis > large ribosomal subunit proteome > component bL32c (2); Protein biosynthesis > organelle machinery > plastidial ribosome biogenesis > large ribosomal subunit proteome > component bL33c (1); Protein biosynthesis > organelle machinery > plastidial ribosome biogenesis > large ribosomal subunit proteome > component bL34c (2); Protein biosynthesis > organelle machinery > plastidial ribosome biogenesis > large ribosomal subunit proteome > component uL3c (1); Protein biosynthesis > organelle machinery > plastidial ribosome biogenesis > large ribosomal subunit proteome > component bL35c (1); Protein biosynthesis > organelle machinery > plastidial ribosome biogenesis > large ribosomal subunit proteome > component bL36c (1); Protein biosynthesis > organelle machinery > plastidial ribosome biogenesis > large ribosomal subunit proteome > component cL37 (2); Protein biosynthesis > organelle machinery > plastidial ribosome biogenesis > large ribosomal subunit proteome > component cL38 (1); Protein biosynthesis > organelle machinery > plastidial ribosome biogenesis > large ribosomal subunit proteome > component uL4c (1); Protein biosynthesis > organelle machinery > plastidial ribosome biogenesis > large ribosomal subunit proteome > component uL5c (1); Protein biosynthesis > organelle machinery > plastidial ribosome biogenesis > large ribosomal subunit proteome > component uL6c (1); Protein biosynthesis > organelle machinery > plastidial ribosome biogenesis > large ribosomal subunit proteome > component bL9c (1); Protein biosynthesis > organelle machinery > plastidial ribosome biogenesis > large ribosomal subunit proteome > component uL10c or uL10m (1); Protein biosynthesis > organelle machinery > plastidial ribosome biogenesis > large ribosomal subunit proteome > component uL11c (1)
